Pentose phosphate pathway in Polynucleobacter campilacus

Class: Carbohydrate degradation. Proteins placed by automatic annotation (unreviewed entries).

Sub-pathway: D-ribose 5-phosphate from D-ribulose 5-phosphate (non-oxidative stage)
Step 1 of 1: ribose-5-phosphate isomerase (EC 5.3.1.6). Genes: rpiA (CBI31_10220, A0A254PQH1)
  aldehydo-D-ribose 5-phosphate = D-ribulose 5-phosphate [RHEA:14657]

Sub-pathway: D-glyceraldehyde 3-phosphate and beta-D-fructose 6-phosphate from D-ribose 5-phosphate and D-xylulose 5-phosphate (non-oxidative stage)
Step 2 of 3: transaldolase (EC 2.2.1.2). Genes: CBI31_10215 (A0A254PQM4)
  D-sedoheptulose 7-phosphate + D-glyceraldehyde 3-phosphate = D-erythrose 4-phosphate + beta-D-fructose 6-phosphate [RHEA:17053]
